Acetyl-CoA biosynthesis in Paraburkholderia polaris

Class: Metabolic intermediate biosynthesis. Proteins placed by automatic annotation (unreviewed entries).

Sub-pathway: acetyl-CoA from acetate
Step 1 of 2: acetate kinase (EC 2.7.2.1). Genes: ackA (HHL24_21710, A0A848IFX6)
  acetate + ATP = acetyl phosphate + ADP [RHEA:11352]
